A KEGG organism pathway
Organism: Sorangium sp. So ce836 (Prokaryotes > Bacteria > Myxococcota > Sorangium)
Genes are placed on KEGG's reference pathway by orthology. The organism may not use every step.
Only part of this genome's gene assignments is listed here.

[Reactions]
* UDP-glucose <=> UDP-glucuronate. UDP-glucose + H2O + 2 NAD+ <=> UDP-glucuronate + 2 NADH + 2 H+ (R00286, EC 1.1.1.22). Catalysed by UDPglucose 6-dehydrogenase: rkpK (NQZ70_03577).
* Xylitol <=> D-Xylulose. Xylitol + NAD+ <=> D-Xylulose + NADH + H+ (R01896, EC 1.1.1.14). Catalysed by L-iditol 2-dehydrogenase: gutB (NQZ70_03441).
* D-Xylulose <=> D-Xylulose 5-phosphate. ATP + D-Xylulose <=> ADP + D-Xylulose 5-phosphate (R01639, EC 2.7.1.17). Catalysed by xylulokinase: xylB (NQZ70_10636).
* Pectin => Pectate. Pectin + n H2O <=> n Methanol + Pectate (R02362, EC 3.1.1.11). Catalysed by pectinesterase: pemA (NQZ70_01671).
* D-Tagaturonate => D-Altronate. D-Altronate + NAD+ <=> D-Tagaturonate + NADH + H+ (R02555, EC 1.1.1.58). Catalysed by tagaturonate reductase: uxaB (NQZ70_10016).
* D-Altronate => 2-Dehydro-3-deoxy-D-gluconate. D-Altronate <=> 2-Dehydro-3-deoxy-D-gluconate + H2O (R01540, EC 4.2.1.7). Catalysed by altronate hydrolase: uxaA (NQZ70_10014).
* D-Xylonate <=> 2-Dehydro-3-deoxy-D-xylonate. D-Xylonate <=> 2-Dehydro-3-deoxy-D-xylonate + H2O (R02429, EC 4.2.1.82). Catalysed by xylonate dehydratase: yagF (NQZ70_09611).
* 2-Dehydro-3-deoxy-D-xylonate => 2,5-Dioxopentanoate. 2-Dehydro-3-deoxy-D-xylonate <=> 2,5-Dioxopentanoate + H2O (R09186, EC 4.2.1.141). Catalysed by 2-dehydro-3-deoxy-D-arabinonate dehydratase: NQZ70_09609.
* D-Xylose <=> D-Xylulose (R01432, EC 5.3.1.5). Catalysed by xylose isomerase: xylA_1 (NQZ70_00318), xylA_2 (NQZ70_01716).
* Pectate => 4-(4-Deoxy-alpha-D-gluc-4-enuronosyl)-D-galacturonate. Pectate <=> 4-(4-Deoxy-alpha-D-gluc-4-enuronosyl)-D-galacturonate + Pectate (R02361, EC 4.2.2.2). Catalysed by pectate lyase C: NQZ70_10257.
* 2-Dehydro-3-deoxy-D-gluconate <=> (4S)-4,6-Dihydroxy-2,5-dioxohexanoate. 2-Dehydro-3-deoxy-D-gluconate + NAD+ <=> (4S)-4,6-Dihydroxy-2,5-dioxohexanoate + NADH + H+ (R01542, EC 1.1.1.127). Catalysed by 2-dehydro-3-deoxy-D-gluconate 5-dehydrogenase: kduD_1 (NQZ70_04297).
* D-Ribulose <=> D-Ribulose 5-phosphate. ATP + D-Ribulose <=> ADP + D-Ribulose 5-phosphate (R01526, EC 2.7.1.16). Catalysed by L-ribulokinase: araB (NQZ70_02442).
* L-Arabinose <=> L-Ribulose (R01761, EC 5.3.1.4). Catalysed by L-arabinose isomerase: araA (NQZ70_02443).
* L-Ribulose <=> L-Ribulose 5-phosphate. ATP + L-Ribulose <=> ADP + L-Ribulose 5-phosphate (R02439, EC 2.7.1.16). Catalysed by L-ribulokinase: araB.
* L-Ribulose 5-phosphate <=> D-Xylulose 5-phosphate (R05850, EC 5.1.3.4). Catalysed by L-ribulose-5-phosphate 4-epimerase: ulaF (NQZ70_02444).

Name of this pathway: Pentose and glucuronate interconversions - Sorangium sp. So ce836
KEGG pathway sorg00040
Class: Metabolism > Carbohydrate metabolism
